Organism: Caldithrix abyssi DSM 13497. Proteins placed by automatic annotation (unreviewed entries).

Sub-pathway: CDP-diacylglycerol from sn-glycerol 3-phosphate
Step 3 of 3: phosphatidate cytidylyltransferase (EC 2.7.7.41). Genes: Calab_3012 (H1XT51)
  a 1,2-diacyl-sn-glycero-3-phosphate + CTP + H(+) = a CDP-1,2-diacyl-sn-glycerol + diphosphate [RHEA:16229]

Pathway: CDP-diacylglycerol biosynthesis (phospholipid metabolism) in Caldithrix abyssi DSM 13497.
